Citrate cycle (TCA cycle) in Cryptobacterium sp. CAG:338 (metagenomic species pangenome msp_0595)
Subsystem of Gut microbiome atlas model msp_0595, a genome-scale metabolic model of Cryptobacterium sp. CAG:338 (metagenomic species pangenome msp_0595). It holds 9 reactions.
The model file names no subsystems; reactions are grouped by the subsystem or pathway that their identifiers have in BiGG, VMH, KEGG or MetaCyc, so a group may be only a fragment of its pathway.

- NAD + L-Malate <-> NADH + Oxaloacetate + H+ in the cytosol. (S)-malate:NAD+ oxidoreductase (EC 1.1.1.37), no gene assigned.
- ATP + Pyruvate + H2CO3 <-> ADP + Phosphate + Oxaloacetate + H+ in the cytosol. Pyruvate:carbon-dioxide ligase (ADP-forming) (EC 6.4.1.1), no gene assigned.
- H2O + Acetyl-CoA + Oxaloacetate -> CoA + H+ + Citrate in the cytosol. Citrate oxaloacetate-lyase ((pro-3S)-CH2COO- -> acetyl-CoA) (EC 2.3.3.1, 2.3.3.3, 4.1.3.7), no gene assigned.
- Citrate <-> H2O + cis-Aconitate in the cytosol. citrate hydro-lyase (EC 4.2.1.3, 4.2.1.4), no gene assigned.
- Isocitrate <-> H2O + cis-Aconitate in the cytosol. isocitrate hydro-lyase (EC 4.2.1.3), no gene assigned.
- NAD + Isocitrate -> NADH + CO2 + 2-Oxoglutarate in the cytosol. Isocitrate:NAD+ oxidoreductase (decarboxylating) (EC 1.1.1.41, 1.1.1.286), no gene assigned.
- CoA + 2-Oxoglutarate + 2 Oxidizedferredoxin -> CO2 + 2 H+ + Succinyl-CoA + 2 Reducedferredoxin in the cytosol. 2-oxoglutarate:ferredoxin oxidoreductase (decarboxylating) (EC 1.2.7.3), no gene assigned.
- L-Malate <-> H2O + Fumarate in the cytosol. (S)-Malate hydro-lyase (EC 4.2.1.2), no gene assigned.
- Succinate + Q <-> Fumarate + QH2 in the cytosol. Succinate:ubiquinone oxidoreductase (EC 1.3.5.1), no gene assigned.